A KEGG organism pathway
Organism: Helicobacter cholecystus (Prokaryotes > Bacteria > Campylobacterota > Helicobacter)
Projected from a reference pathway through KEGG orthologs, so not all of it need apply to this organism.

Reaction sequence 1 (genes listed for only part of it)
1. Tetrahydrofolate <=> 5,10-Methylenetetrahydrofolate. 5,10-Methylenetetrahydrofolate + Glycine + H2O <=> Tetrahydrofolate + L-Serine (R00945, EC 2.1.2.1). Catalysed by glycine hydroxymethyltransferase: glyA (NCTC13205_00447).
2. 5,10-Methylenetetrahydrofolate <=> 5,10-Methenyltetrahydrofolate. 5,10-Methylenetetrahydrofolate + NADP+ <=> 5,10-Methenyltetrahydrofolate + NADPH (R01220, EC 1.5.1.5). Catalysed by methylenetetrahydrofolate dehydrogenase (NADP+) / methenyltetrahydrofolate cyclohydrolase: folD (NCTC13205_00807).
3. 5,10-Methenyltetrahydrofolate <=> 10-Formyltetrahydrofolate. 5,10-Methenyltetrahydrofolate + H2O <=> 10-Formyltetrahydrofolate + H+ (R01655, EC 3.5.4.9). Catalysed by methylenetetrahydrofolate dehydrogenase (NADP+) / methenyltetrahydrofolate cyclohydrolase: folD.
4. 10-Formyltetrahydrofolate <=> Tetrahydrofolate. Reaction R00943. No gene is listed for this step.

Further reactions
* 5,10-Methylenetetrahydrofolate <=> Tetrahydrofolate. 5,10-Methylenetetrahydrofolate + dUMP + NADPH + H+ <=> Tetrahydrofolate + dTMP + NADP+ (R06613, EC 2.1.1.148). Catalysed by thymidylate synthase (FAD): thyX (NCTC13205_00966).
* 5,10-Methenyltetrahydrofolate => Tetrahydrofolate. 5'-Phosphoribosylglycinamide + 5,10-Methenyltetrahydrofolate + H2O <=> 5'-Phosphoribosyl-N-formylglycinamide + Tetrahydrofolate (R04326, EC 2.1.2.2). Catalysed by phosphoribosylglycinamide formyltransferase 1: purN (NCTC13205_00180).
* 10-Formyltetrahydrofolate => Tetrahydrofolate. 10-Formyltetrahydrofolate + H2O <=> Formate + Tetrahydrofolate (R00944, EC 3.5.1.10). Catalysed by formyltetrahydrofolate deformylase: purU (NCTC13205_00169).
* 10-Formyltetrahydrofolate => Tetrahydrofolate. L-Methionyl-tRNA + 10-Formyltetrahydrofolate <=> Tetrahydrofolate + N-Formylmethionyl-tRNA (R03940, EC 2.1.2.9). Catalysed by methionyl-tRNA formyltransferase: fmt (NCTC13205_01354).
* 10-Formyltetrahydrofolate <=> Tetrahydrofolate. 10-Formyltetrahydrofolate + 5'-Phosphoribosylglycinamide <=> Tetrahydrofolate + 5'-Phosphoribosyl-N-formylglycinamide (R04325, EC 2.1.2.2). Catalysed by phosphoribosylglycinamide formyltransferase 1: purN.
* 10-Formyltetrahydrofolate <=> Tetrahydrofolate. 10-Formyltetrahydrofolate + 1-(5'-Phosphoribosyl)-5-amino-4-imidazolecarboxamide <=> Tetrahydrofolate + 1-(5'-Phosphoribosyl)-5-formamido-4-imidazolecarboxamide (R04560, EC 2.1.2.3). Catalysed by phosphoribosylaminoimidazolecarboxamide formyltransferase / IMP cyclohydrolase: purH (NCTC13205_00857).

Name of this pathway: One carbon pool by folate - Helicobacter cholecystus
KEGG pathway hcl00670
Class: Metabolism > Metabolism of cofactors and vitamins
